# Sphingolipid metabolism - Methylibium sp. Pch-M
KEGG pathway metp00600
Organism: Methylibium sp. Pch-M (Prokaryotes > Bacteria > Betaproteobacteria > Methylibium)
Genes are placed on KEGG's reference pathway by orthology. The organism may not use every step.
Only part of this genome's gene assignments is listed here.
Class: Metabolism > Lipid metabolism

[Reactions]
* Sulfatide => Galactosylceramide. Sulfatide + H2O <=> Galactosylceramide + Sulfate (R04856, EC 3.1.6.1). Catalysed by arylsulfatase: C1M51_14685.
